Organism: Prosthecomicrobium pneumaticum. Proteins placed by automatic annotation (unreviewed entries).

Sub-pathway: 7,8-dihydroneopterin triphosphate from GTP
Step 1 of 1: GTP cyclohydrolase I (EC 3.5.4.16). Genes: folE (GGQ63_003496, A0A7W9FPI6)
  GTP + H2O = 7,8-dihydroneopterin 3'-triphosphate + formate + H(+) [RHEA:17473]

Pathway: 7,8-dihydroneopterin triphosphate biosynthesis (cofactor biosynthesis) in Prosthecomicrobium pneumaticum.
